Regulon: Lus10000463.g targets
Species: Linum usitatissimum
Database: PlantRegMap

Targets with a motif in a conserved element (94):
Lus10005673.g, Lus10006643.g, Lus10022884.g, Lus10009816.g, Lus10042826.g, Lus10008303.g, Lus10011690.g, Lus10042313.g, Lus10001122.g, Lus10033956.g, Lus10023242.g, Lus10029585.g, Lus10021622.g, Lus10036226.g, Lus10023636.g, Lus10033875.g, Lus10020409.g, Lus10009416.g, Lus10002396.g, Lus10028210.g, Lus10042043.g, Lus10026097.g, Lus10040192.g, Lus10012970.g, Lus10013653.g,
Lus10035338.g, Lus10040440.g, Lus10019344.g, Lus10001860.g, Lus10029127.g, Lus10038128.g, Lus10007575.g, Lus10042042.g, Lus10017723.g, Lus10030160.g, Lus10030268.g, Lus10040206.g, Lus10034648.g, Lus10021623.g, Lus10010802.g, Lus10022339.g, Lus10039296.g, Lus10038087.g, Lus10027539.g, Lus10009660.g, Lus10041657.g, Lus10038627.g, Lus10006349.g, Lus10042739.g, Lus10026099.g,
Lus10030404.g, Lus10028033.g, Lus10010630.g, Lus10014632.g, Lus10025101.g, Lus10005756.g, Lus10030997.g, Lus10022547.g, Lus10041588.g, Lus10010524.g, Lus10039890.g, Lus10037901.g, Lus10034907.g, Lus10014942.g, Lus10037150.g, Lus10001651.g, Lus10042367.g, Lus10028207.g, Lus10034269.g, Lus10012680.g, Lus10002321.g, Lus10004212.g, Lus10013354.g, Lus10012664.g, Lus10038256.g,
Lus10030198.g, Lus10043440.g, Lus10040921.g, Lus10041993.g, Lus10029762.g, Lus10006111.g, Lus10026984.g, Lus10019948.g, Lus10026302.g, Lus10020972.g, Lus10041674.g, Lus10004099.g, Lus10020829.g, Lus10014869.g, Lus10035395.g, Lus10011391.g, Lus10020180.g, Lus10002810.g, Lus10031321.g
